Organism: Mycolicibacterium hippocampi. Proteins placed by automatic annotation (unreviewed entries).

Sub-pathway: GMP from XMP (L-Gln route)
Step 1 of 1: GMP synthase (glutamine-hydrolyzing) (EC 6.3.5.2). Genes: guaA (MHIP_22240, A0A7I9ZL29), guaA (HLY00_5504, A0A850PSS1)
  XMP + L-glutamine + ATP + H2O = GMP + L-glutamate + AMP + diphosphate + 2 H(+) [RHEA:11680]

Pathway: GMP biosynthesis (purine metabolism) in Mycolicibacterium hippocampi.
